Organism: Poriferisphaera corsica. Proteins placed by automatic annotation (unreviewed entries).

Sub-pathway: S-adenosylmethioninamine from S-adenosyl-L-methionine
Step 1 of 1: adenosylmethionine decarboxylase (EC 4.1.1.50). Genes: speH (KS4_14450, A0A517YT45)
  S-adenosyl-L-methionine + H(+) = S-adenosyl 3-(methylsulfanyl)propylamine + CO2 [RHEA:15981]

Pathway: S-adenosylmethioninamine biosynthesis (amine and polyamine biosynthesis) in Poriferisphaera corsica.
